TRNA-queuosine biosynthesis in Chryseobacterium oncorhynchi

Class: tRNA modification. Proteins placed by automatic annotation (unreviewed entries).

Member: tRNA-guanosine(34) preQ1 transglycosylase (EC 2.4.2.29). Genes: tgt (C1638_012130, A0A316WTS0)
  7-aminomethyl-7-carbaguanine + guanosine(34) in tRNA = 7-aminomethyl-7-carbaguanosine(34) in tRNA + guanine [RHEA:24104]
Member: S-adenosylmethionine:tRNA ribosyltransferase-isomerase (EC 2.4.99.17). Genes: queA (C1638_003925, A0A316X2J5)
  7-aminomethyl-7-carbaguanosine(34) in tRNA + S-adenosyl-L-methionine = epoxyqueuosine(34) in tRNA + adenine + L-methionine + 2 H(+) [RHEA:32155]
Member: epoxyqueuosine reductase (EC 1.17.99.6). Genes: queG (C1638_009570, A0A316WZ55)
  epoxyqueuosine(34) in tRNA + AH2 = queuosine(34) in tRNA + A + H2O [RHEA:32159]
